Pathway: Folate biosynthesis - Spongiibacter nanhainus
KEGG pathway snan00790
Organism: Spongiibacter nanhainus (Prokaryotes > Bacteria > other Gammaproteobacteria > Spongiibacter)
Projected from a reference pathway through KEGG orthologs, so not all of it need apply to this organism.
Only part of this genome's gene assignments is listed here.
Class: Metabolism > Metabolism of cofactors and vitamins

PreQ1 biosynthesis, GTP => 7-Aminomethyl-7-deazaguanine (module M00988, complete in this genome):
1) GTP => Formamidopyrimidine nucleoside triphosphate. GTP + H2O <=> Formamidopyrimidine nucleoside triphosphate (R00428, EC 3.5.4.16). Catalysed by GTP cyclohydrolase IA: folE (I6N98_04505), folE (I6N98_05720).
2) Formamidopyrimidine nucleoside triphosphate => 2,5-Diaminopyrimidine nucleoside triphosphate. Formamidopyrimidine nucleoside triphosphate + H2O <=> 2,5-Diaminopyrimidine nucleoside triphosphate + Formate (R05046, EC 3.5.4.16). Catalysed by GTP cyclohydrolase IA: folE.
3) 2,5-Diaminopyrimidine nucleoside triphosphate <=> 2,5-Diamino-6-(5'-triphosphoryl-3',4'-trihydroxy-2'-oxopentyl)-amino-4-oxopyrimidine (R05048, EC 3.5.4.16). Catalysed by GTP cyclohydrolase IA: folE.
4) 2,5-Diamino-6-(5'-triphosphoryl-3',4'-trihydroxy-2'-oxopentyl)-amino-4-oxopyrimidine => 7,8-Dihydroneopterin 3'-triphosphate. 7,8-Dihydroneopterin 3'-triphosphate + H2O <=> 2,5-Diamino-6-(5'-triphosphoryl-3',4'-trihydroxy-2'-oxopentyl)-amino-4-oxopyrimidine (R04639, EC 3.5.4.16). Catalysed by GTP cyclohydrolase IA: folE.
5) 7,8-Dihydroneopterin 3'-triphosphate => 6-Carboxy-5,6,7,8-tetrahydropterin. Reaction R09959.
6) 6-Carboxy-5,6,7,8-tetrahydropterin => 7-Carboxy-7-carbaguanine. 6-Carboxy-5,6,7,8-tetrahydropterin <=> 7-Carboxy-7-carbaguanine + Ammonia (R10002, EC 4.3.99.3). Catalysed by 7-carboxy-7-deazaguanine synthase: queE (I6N98_14600).
7) 7-Carboxy-7-carbaguanine => 7-Cyano-7-carbaguanine. 2 ATP + Ammonia + 7-Carboxy-7-carbaguanine <=> 2 AMP + 2 Diphosphate + 7-Cyano-7-carbaguanine (R09978, EC 6.3.4.20). Catalysed by 7-cyano-7-deazaguanine synthase: queC (I6N98_14595).
8) 7-Cyano-7-carbaguanine => 7-Aminomethyl-7-carbaguanine. 7-Aminomethyl-7-carbaguanine + 2 NADP+ <=> 7-Cyano-7-carbaguanine + 2 NADPH + 2 H+ (R07605, EC 1.7.1.13). Catalysed by 7-cyano-7-deazaguanine reductase: queF (I6N98_08505).

Tetrahydrofolate biosynthesis, GTP => THF (module M00126, partly present):
1) GTP => Formamidopyrimidine nucleoside triphosphate. Reaction R00428 (folE), as in step 1 of module M00988.
2) Formamidopyrimidine nucleoside triphosphate => 2,5-Diaminopyrimidine nucleoside triphosphate. Reaction R05046 (folE), as in step 2 of module M00988.
3) 2,5-Diaminopyrimidine nucleoside triphosphate => 2,5-Diamino-6-(5'-triphosphoryl-3',4'-trihydroxy-2'-oxopentyl)-amino-4-oxopyrimidine. Reaction R05048 (folE), as in step 3 of module M00988.
4) 2,5-Diamino-6-(5'-triphosphoryl-3',4'-trihydroxy-2'-oxopentyl)-amino-4-oxopyrimidine => 7,8-Dihydroneopterin 3'-triphosphate. Reaction R04639 (folE), as in step 4 of module M00988.
5) 7,8-Dihydroneopterin 3'-triphosphate => Dihydroneopterin phosphate. Reaction R04638.
6) Dihydroneopterin phosphate => 7,8-Dihydroneopterin. Reaction R04621.
Alternative to steps 5-6: 7,8-Dihydroneopterin 3'-triphosphate => 7,8-Dihydroneopterin. 7,8-Dihydroneopterin 3'-triphosphate + 3 H2O <=> 7,8-Dihydroneopterin + 3 Orthophosphate (R04620, EC 3.1.3.1). Catalysed by alkaline phosphatase D: I6N98_04420.
7) 7,8-Dihydroneopterin => 6-(Hydroxymethyl)-7,8-dihydropterin. 7,8-Dihydroneopterin <=> Glycolaldehyde + 6-(Hydroxymethyl)-7,8-dihydropterin (R03504, EC 4.1.2.25). Catalysed by 7,8-dihydroneopterin aldolase/epimerase/oxygenase: folB (I6N98_05905).
8) 6-(Hydroxymethyl)-7,8-dihydropterin => 6-Hydroxymethyl-7,8-dihydropterin diphosphate. ATP + 6-(Hydroxymethyl)-7,8-dihydropterin <=> AMP + 6-Hydroxymethyl-7,8-dihydropterin diphosphate (R03503, EC 2.7.6.3). Catalysed by 2-amino-4-hydroxy-6-hydroxymethyldihydropteridine diphosphokinase: folK (I6N98_02570).
9) From the product of step 7: 6-(Hydroxymethyl)-7,8-dihydropterin => Dihydropteroate. 6-(Hydroxymethyl)-7,8-dihydropterin + 4-Aminobenzoate <=> Dihydropteroate + H2O (R03066, EC 2.5.1.15). Catalysed by dihydropteroate synthase: folP (I6N98_15405).
10) From the product of step 8: 6-Hydroxymethyl-7,8-dihydropterin diphosphate => Dihydropteroate. 6-Hydroxymethyl-7,8-dihydropterin diphosphate + 4-Aminobenzoate <=> Diphosphate + Dihydropteroate (R03067, EC 2.5.1.15). Catalysed by dihydropteroate synthase: folP.
11) Dihydropteroate => Dihydrofolate. ATP + Dihydropteroate + L-Glutamate <=> ADP + Orthophosphate + Dihydrofolate (R02237, EC 6.3.2.12, 6.3.2.17). Catalysed by dihydrofolate synthase / folylpolyglutamate synthase: folC (I6N98_10190).
12) Dihydrofolate <=> Tetrahydrofolate. Reaction R00936 or R00939.

Molybdenum cofactor biosynthesis, GTP => molybdenum cofactor (module M00880, partly present):
1) GTP => (8S)-3',8-Cyclo-7,8-dihydroguanosine 5'-triphosphate. GTP + S-Adenosyl-L-methionine + Reduced acceptor <=> (8S)-3',8-Cyclo-7,8-dihydroguanosine 5'-triphosphate + 5'-Deoxyadenosine + L-Methionine + Acceptor (R09394, EC 4.1.99.22). Catalysed by GTP 3',8-cyclase: moaA (I6N98_00545).
2) (8S)-3',8-Cyclo-7,8-dihydroguanosine 5'-triphosphate => Precursor Z. (8S)-3',8-Cyclo-7,8-dihydroguanosine 5'-triphosphate + H2O <=> Precursor Z + Diphosphate (R11372, EC 4.6.1.17). Catalysed by cyclic pyranopterin monophosphate synthase: moaC (I6N98_09530).
3) Precursor Z => Molybdopterin. Precursor Z + 2 Thiocarboxy-[sulfur-carrier protein] <=> Molybdopterin + 2 Sulfur-carrier protein (R09395, EC 2.8.1.12). Catalysed by molybdopterin synthase catalytic subunit: moaE (I6N98_09520).
4) Molybdopterin => Adenylated molybdopterin. ATP + Molybdopterin <=> Diphosphate + Adenylated molybdopterin (R09726, EC 2.7.7.75). Catalysed by molybdopterin adenylyltransferase: moaB (I6N98_14215).
5) Adenylated molybdopterin => Molybdoenzyme molybdenum cofactor. Reaction R09735.

Further reactions:
GTP => 2,5-Diamino-6-(5-phospho-D-ribosylamino)pyrimidin-4(3H)-one. GTP + 4 H2O <=> Formate + 2,5-Diamino-6-(5-phospho-D-ribosylamino)pyrimidin-4(3H)-one + 2 Orthophosphate (R00425, EC 3.5.4.25). Catalysed by GTP cyclohydrolase II: ribA (I6N98_01790); 3,4-dihydroxy 2-butanone 4-phosphate synthase / GTP cyclohydrolase II: ribB (I6N98_01680).
7,8-Dihydroneopterin => 7,8-Dihydroxanthopterin. 7,8-Dihydroneopterin + Oxygen <=> 7,8-Dihydroxanthopterin + Formate + Glycolaldehyde (R11037, EC 1.13.11.81). Catalysed by 7,8-dihydroneopterin aldolase/epimerase/oxygenase: folB.
7,8-Dihydroneopterin <=> 7,8-Dihydromonapterin (R11073, EC 5.1.99.8). Catalysed by 7,8-dihydroneopterin aldolase/epimerase/oxygenase: folB.
Tetrahydrofolate <=> THF-L-glutamate. ATP + Tetrahydrofolate + L-Glutamate <=> ADP + Orthophosphate + THF-L-glutamate (R00942, EC 6.3.2.17). Catalysed by dihydrofolate synthase / folylpolyglutamate synthase: folC.
4a-Hydroxytetrahydrobiopterin => Dihydrobiopterin. 4a-Hydroxytetrahydrobiopterin <=> Dihydrobiopterin + H2O (R04734, EC 4.2.1.96). Catalysed by 4a-hydroxytetrahydrobiopterin dehydratase: I6N98_08525.
Molybdoenzyme molybdenum cofactor => Guanylyl molybdenum cofactor. Molybdoenzyme molybdenum cofactor + GTP <=> Guanylyl molybdenum cofactor + Diphosphate (R11581, EC 2.7.7.77). Catalysed by molybdenum cofactor guanylyltransferase: mobA (I6N98_05080).
Chorismate => 4-Amino-4-deoxychorismate. Chorismate + L-Glutamine <=> 4-Amino-4-deoxychorismate + L-Glutamate (R01716, EC 2.6.1.85). Catalysed by para-aminobenzoate synthetase component I: pabB (I6N98_09425).
4-Amino-4-deoxychorismate => 4-Aminobenzoate. 4-Amino-4-deoxychorismate <=> 4-Aminobenzoate + Pyruvate (R05553, EC 4.1.3.38). Catalysed by 4-amino-4-deoxychorismate lyase: pabC (I6N98_08620).
5,6,7,8-Tetrahydromethanopterin => Tetrahydrosarcinapterin. ATP + 5,6,7,8-Tetrahydromethanopterin + L-Glutamate <=> ADP + Orthophosphate + Tetrahydrosarcinapterin (R09594, EC 6.3.2.33). Catalysed by tetrahydromethanopterin:alpha-L-glutamate ligase: I6N98_15575.
THF-polyglutamate <=> THF-polyglutamate. ATP + THF-polyglutamate(n) + L-Glutamate <=> ADP + Orthophosphate + THF-polyglutamate(n+1) (R04241, EC 6.3.2.17). Catalysed by dihydrofolate synthase / folylpolyglutamate synthase: folC.

Modules complete in this genome:
PreQ1 biosynthesis, GTP => 7-Aminomethyl-7-deazaguanine (M00988)
